Organism: Digitaria exilis
Source: MapMan bin assignment (PLAZA 5.0)

Component Tom5 (3):
Dexi9A01G0016640, Dexi9B01G0011600, Dexi9B01G0011680

Component Tom7 (3):
Dexi5A01G0025980, DexiUA01G0019100, DexiUA01G0020440

Component Tom22 (4):
Dexi8A01G0007870 Dexi8B01G0006800 Dexi6B01G0020740 Dexi6A01G0021690

Component Tom20 (2):
Dexi5A01G0037070, Dexi5B01G0037000

Component Tom40 (4):
Dexi9B01G0035970, Dexi5A01G0012910, Dexi9A01G0037150, Dexi5B01G0013160

MapMan bin: Protein translocation > mitochondrion > outer mitochondrion membrane TOM translocation system
Identifier: 23.2.1
Parent bin: Protein translocation > mitochondrion
Child terms with annotated genes: Protein translocation > mitochondrion > outer mitochondrion membrane TOM translocation system > component Tom5 (3); Protein translocation > mitochondrion > outer mitochondrion membrane TOM translocation system > component Tom7 (3); Protein translocation > mitochondrion > outer mitochondrion membrane TOM translocation system > component Tom22 (4); Protein translocation > mitochondrion > outer mitochondrion membrane TOM translocation system > component Tom20 (2); Protein translocation > mitochondrion > outer mitochondrion membrane TOM translocation system > component Tom40 (4)
